Organism: Phyllostachys edulis
Source: MapMan bin assignment (PLAZA 5.0)

Genes assigned to this bin (2):
- PH02Gene30829
- PH02Gene36764

MapMan bin: Protein modification > phosphorylation > protein kinase (TLK)
Identifier: 18.4.20
Parent bin: Protein modification > phosphorylation
